A KEGG organism pathway
Organism: Candidatus Mycobacterium wuenschmannii (Prokaryotes > Bacteria > Actinomycetota > Mycobacterium)
Derived from the reference map by orthology, which does not show that the pathway is active here.

Reaction sequence 1 (genes listed for only part of it):
1. GTP => 2,5-Diamino-6-(5-phospho-D-ribosylamino)pyrimidin-4(3H)-one. GTP + 4 H2O <=> Formate + 2,5-Diamino-6-(5-phospho-D-ribosylamino)pyrimidin-4(3H)-one + 2 Orthophosphate (R00425, EC 3.5.4.25). Catalysed by 3,4-dihydroxy 2-butanone 4-phosphate synthase / GTP cyclohydrolase II: PT015_03825.
2. 2,5-Diamino-6-(5-phospho-D-ribosylamino)pyrimidin-4(3H)-one => 5-Amino-6-(5'-phosphoribosylamino)uracil. 2,5-Diamino-6-(5-phospho-D-ribosylamino)pyrimidin-4(3H)-one + H2O <=> 5-Amino-6-(5'-phosphoribosylamino)uracil + Ammonia (R03459, EC 3.5.4.26). Catalysed by diaminohydroxyphosphoribosylaminopyrimidine deaminase / 5-amino-6-(5-phosphoribosylamino)uracil reductase: ribD (PT015_03740).
3. 5-Amino-6-(5'-phosphoribosylamino)uracil => 5-Amino-6-(5'-phospho-D-ribitylamino)uracil. 5-Amino-6-(5'-phospho-D-ribitylamino)uracil + NADP+ <=> 5-Amino-6-(5'-phosphoribosylamino)uracil + NADPH + H+ (R03458, EC 1.1.1.193). Catalysed by diaminohydroxyphosphoribosylaminopyrimidine deaminase / 5-amino-6-(5-phosphoribosylamino)uracil reductase: ribD.
4. 5-Amino-6-(5'-phospho-D-ribitylamino)uracil => 5-Amino-6-(1-D-ribitylamino)uracil. Reaction R07280. No gene is listed for this step.
5. New starting compound: D-Ribulose 5-phosphate => L-3,4-Dihydroxybutan-2-one 4-phosphate. D-Ribulose 5-phosphate <=> L-3,4-Dihydroxybutan-2-one 4-phosphate + Formate (R07281, EC 4.1.99.12). Catalysed by 3,4-dihydroxy 2-butanone 4-phosphate synthase / GTP cyclohydrolase II: PT015_03825.
6. 5-Amino-6-(1-D-ribitylamino)uracil + L-3,4-Dihydroxybutan-2-one 4-phosphate => 6,7-Dimethyl-8-(D-ribityl)lumazine. 5-Amino-6-(1-D-ribitylamino)uracil + L-3,4-Dihydroxybutan-2-one 4-phosphate <=> 6,7-Dimethyl-8-(D-ribityl)lumazine + 2 H2O + Orthophosphate (R04457, EC 2.5.1.78). Catalysed by 6,7-dimethyl-8-ribityllumazine synthase: ribH (PT015_03830).
7. 6,7-Dimethyl-8-(D-ribityl)lumazine => Riboflavin. 2 6,7-Dimethyl-8-(D-ribityl)lumazine <=> Riboflavin + 5-Amino-6-(1-D-ribitylamino)uracil (R00066, EC 2.5.1.9). Catalysed by riboflavin synthase: PT015_03810.
8. Riboflavin => FMN. ATP + Riboflavin <=> ADP + FMN (R00549, EC 2.7.1.26). Catalysed by riboflavin kinase / FMN adenylyltransferase: PT015_02225.
9. FMN => FAD. ATP + FMN <=> Diphosphate + FAD (R00161, EC 2.7.7.2). Catalysed by riboflavin kinase / FMN adenylyltransferase: PT015_02225.

Further reactions:
* Reduced FMN => Dimethylbenzimidazole. Reduced FMN + Oxygen <=> Dimethylbenzimidazole + D-Erythrose 4-phosphate + H2O (R09083, EC 1.13.11.79). Catalysed by 5,6-dimethylbenzimidazole synthase: bluB (PT015_19840).

This pathway is Riboflavin metabolism - Candidatus Mycobacterium wuenschmannii.
KEGG pathway mwu00740
Class: Metabolism > Metabolism of cofactors and vitamins
